Phosphatidylinositol phosphate biosynthesis in Nocardioides oleivorans

Class: Phospholipid metabolism. Proteins placed by automatic annotation (unreviewed entries).

Member. Genes: EUA93_15530 (A0A4Q2S5D3)
  a CDP-1,2-diacyl-sn-glycerol + 1D-myo-inositol 3-phosphate = a 1,2-diacyl-sn-glycero-3-phospho-(1D-myo-inositol-3-phosphate) + CMP + H(+) [RHEA:60504]
  1,2-di-(9Z-octadecenoyl)-sn-glycero-3-cytidine-5'-diphosphate + 1D-myo-inositol 3-phosphate = 1,2-di-(9Z-octadecenoyl)-sn-glycero-3-phospho-(1D-myo-inositol-3-phosphate) + CMP + H(+) [RHEA:61216]
